Organism: Selaginella moellendorffii
Source: MapMan bin assignment (PLAZA 5.0)

Genes assigned to this bin (1):
- SMO145G0098

MapMan bin: Protein modification > phosphorylation > protein aspartate phosphatase superfamily > FCP phosphatase families > subcluster H/CPL1-2 phosphatase
Identifier: 18.4.26.1.5
Parent bin: Protein modification > phosphorylation > protein aspartate phosphatase superfamily > FCP phosphatase families
